L-phenylalanine degradation in Streptomyces chartreusis

Class: Amino-acid degradation. Proteins placed by automatic annotation (unreviewed entries).

Sub-pathway: acetoacetate and fumarate from L-phenylalanine
Step 4 of 6: homogentisate 1,2-dioxygenase (EC 1.13.11.5). Genes: hmgA (HUT05_38100, A0A7H8TGZ3)
  homogentisate + O2 = 4-maleylacetoacetate + H(+) [RHEA:15449]

Not placed at a step:
Other members. Genes: fahA (HUT05_20385, A0A7H8T7P0)
